EMBL GEMs Photobacterium halotolerans DSM 18316: Exchange and demand reactions
Organism: Photobacterium halotolerans DSM 18316
263 reactions.

Boundary reactions, extracellular space, both ways: (S)-Propane-1,2-diol; D-Glucose; H2O; 1,4-alpha-D-glucan; 2',3'-Cyclic AMP; 2',3'-Cyclic CMP; 2',3'-Cyclic GMP; 2',3'-Cyclic UMP; H+; 2-Phosphoglycolate; 3,4-Dihydroxybenzoate; 3,4-Dihydroxyphenylacetaldehyde; L-Leucine; 3'-AMP; 3'-cmp; 3'-GMP; L-alanine-D-glutamate-meso-2,6-diaminoheptanedioate; 3'-UMP; 4-Hydroxybenzaldehyde; 4-Hydroxyphenylacetaldehyde; L-Alanine; Chloride; L-alanine-D-glutamate-meso-2,6-diaminoheptanedioate-D-alanine; Dextrin; Starch; L-Arabinose; 4-Aminobutanoate; Acetaldehyde; N-Acetyl-D-galactosamine 1-phosphate; N-Acetyl-D-glucosamine 1-phosphate; N-Acetyl-D-glucosamine; Acetate; Choline; Phosphate; O-Acetyl-L-serine; Adenosine; Inosine; Ammonium; Adenine; Agmatine; L-Malate; D-Alanyl-D-alanine; L-Asparagine; L-Cysteine; D-Alanine; L-Glutamine; Glycine; L-Serine; L-Threonine; L-Arginine; AMP; Cys-Gly; Maltose; Maltotriose; N-Acetyl-D-glucosamine(anhydrous)N-Acetylmuramic acid; D Arabinose; Fe3+; Arbutin; L-Lysine; Ornithine; L-Aspartate; L-Phenylalanine; Arsenite; Arsenate; Potassium; L-Proline; Cellobiose; Methanol; Butyrate (n-C4:0); Benzaldehyde; Benzoate; Calcium; 1,5-Diaminopentane; Choline sulfate; N,N'-diacetylchitobiose; Citrate; Magnesium; Mn2+; Co2+; Zinc; Succinate; Formate; Cold adapted KDO(2)-lipid (A); Oxalate; CMP; CO2; L-Carnitine; Cu2+; Hydrogen cyanide; Cyanate; O2; L-Glutamate; Cytidine; Deoxyadenosine; Deoxyinosine; DAMP; Decanoate (n-C10:0); DCMP; Deoxycytidine; Dodecanoate (n-C12:0); 2-Dehydro-3-deoxy-D-gluconate; DGMP; Deoxyguanosine; Dihydroxyacetone; 2-3-dihydroxybenzoylserine trimer-Fe-III; DIMP; D-Lactate; Dimethyl sulfide; Dimethyl sulfoxide; Dopamine; D-Serine; DTMP; DUMP; Deoxyuridine; 1-deoxy-D-xylulose; (enterobacterial common antigen)x4 core oligosaccharide lipid A; Phosphoethanolamine KDO(2)-lipid (A); Hexadecanoate (n-C16:0); Hexadecenoate (n-C16:1); Octadecanoate (n-C18:0); Octadecenoate (n-C18:1); Tetradecanoate (n-C14:0); Ethanolamine; Ethanol; H2; Formaldehyde; Fe2+; Enterochelin; Fe-enterobactin; Formamide; D-Fructose; Fumarate; D-Glucose 1-phosphate; Sn-Glycero-3-phosphocholine; Sn-Glycero-3-phosphoethanolamine; Glycerophosphoglycerol; Sn-Glycero-3-phospho-1-inositol; Glycerophosphoserine; Alpha-D-Galactose 1-phosphate; D-Galactose; Beta D-Galactose; Galactitol; GDP; Reduced glutathione; D-Gluconate; D-Glucuronate 1-phosphate; D-Glucuronate; Beta-1,3/1,4-glucan (Barley, n=6, Glc beta1->3,4 Glc); Beta-1,3/1,4-glucan (Barley, n=4, Glc beta1->3,4 Glc); Glycerol 3-phosphate.

Boundary reactions, extracellular space, both ways: D-Glyceraldehyde; Glycine betaine; Glycerol 2-phosphate; Glycolate; Glycogen; Glycerol; GMP; Guanosine; Oxidized glutathione; Hydrogen peroxide; GTP; Guanine; Hydrogen sulfide; L-Histidine; L-Homoserine; 4-Hydroxyphenylacetate; Hydroquinone; Hypoxanthine; Hexanoate (n-C6:0); Taurine; Isobutyrate; L-Isoleucine; IMP; Indole; Myo-Inositol; KDO(2)-lipid IV(A); Lactose; L-alanine-D-glutamate; L-alanine-L-glutamate; KDO(2)-lipid (A); Lipoate; L-Lactate; Laminaribiose; Maltohexaose; Maltopentaose; Maltotetraose; Melibiose; L-Methionine; D-Mannitol; Molybdate; Undecaprenyl diphosphate; Nitrous oxide; Nicotinate; NMN; Nitrite; UMP; N Ribosylnicotinamide C11H15N2O5; Nitrate; Nitric oxide; Uridine; Oxaloacetate; Octanoate (n-C8:0); Phenylacetaldehyde; Phenylacetic acid; (R)-Pantothenate; Propionate (n-C3:0); Phenylpropanoate; L-Prolinylglycine; Putrescine; Pullulan (n=1200 repeat units, alpha-1,4 and alph-1,6 bounds); Pyridoxine; Pyruvate; Quinate; UDPglucose; Sulfate; L-Tryptophan; L-Tyrosine; L-Valine; Raffinose; Spermidine; Thiocyanate; UDPgalactose; Urea; D-Ribose; Salmochelin-S4-Fe-III; Salmochelin-S4; D-Sorbitol; Sulfite; Sulfur; Sucrose; D-tartrate; Tetrathionate; Thiamin; Thymidine; Trimethylamine; Trimethylamine N-oxide; Toluene; Trehalose; Thiosulfate; Tetradecenoate (n-C14:1); Tyramine; UDP-N-acetyl-D-glucosamine; Undecaprenyl phosphate; UDP-N-acetyl-D-galactosamine; UDP-D-glucuronate; Uracil; Xanthine; Xanthosine 5'-phosphate; Xanthosine; Xylan (4 backbone units, 1 glcur side chain); Xylotriose; D-Xylose; Xylobiose; L-Xylulose.

Boundary reactions, cytosol, leaves the system: 2-Octaprenyl-6-hydroxyphenol; P-Cresol; 4-Hydroxy-benzyl alcohol; 5'-deoxyribose; Bis-molybdopterin guanine dinucleotide; Heme O; 4-hydroxy-5-methyl-3(2H)-furanone; Lipoate (protein bound); Siroheme.